Pathway: Citrate cycle (TCA cycle) - Flexistipes sinusarabici
KEGG pathway fsi00020
Organism: Flexistipes sinusarabici (Prokaryotes > Bacteria > Deferribacterota > Flexistipes)
Projected from a reference pathway through KEGG orthologs, so not all of it need apply to this organism.
Only part of this genome's gene assignments is listed here.
Class: Metabolism > Carbohydrate metabolism

[Citrate cycle, first carbon oxidation, oxaloacetate => 2-oxoglutarate (module M00010, complete in this genome)]
(1) Oxaloacetate + Acetyl-CoA <=> Citrate. Citrate + CoA <=> Acetyl-CoA + H2O + Oxaloacetate (R00351, EC 2.3.3.1). Catalysed by citrate synthase: Flexsi_1549.
(2) Citrate <=> Isocitrate. Citrate <=> cis-Aconitate + H2O (R01325, EC 4.2.1.3). Catalysed by aconitate hydratase 2 / 2-methylisocitrate dehydratase: Flexsi_0686; aconitate hydratase A / 2-methylisocitrate dehydratase: Flexsi_1518. Then: Isocitrate <=> cis-Aconitate + H2O (R01900, EC 4.2.1.3). Catalysed by aconitate hydratase 2 / 2-methylisocitrate dehydratase: Flexsi_0686; aconitate hydratase A / 2-methylisocitrate dehydratase: Flexsi_1518. Alternatively: Citrate <=> Isocitrate (R01324, EC 4.2.1.3). Catalysed by aconitate hydratase 2 / 2-methylisocitrate dehydratase: Flexsi_0686; aconitate hydratase A / 2-methylisocitrate dehydratase: Flexsi_1518.
(3) Isocitrate => 2-Oxoglutarate. Isocitrate + NADP+ <=> Oxalosuccinate + NADPH + H+ (R01899, EC 1.1.1.42). Catalysed by isocitrate dehydrogenase: Flexsi_0687. Then: Oxalosuccinate <=> 2-Oxoglutarate + CO2 (R00268, EC 1.1.1.42). Catalysed by isocitrate dehydrogenase: Flexsi_0687. Alternatively: Isocitrate + NADP+ <=> 2-Oxoglutarate + CO2 + NADPH + H+ (R00267, EC 1.1.1.42). Catalysed by isocitrate dehydrogenase: Flexsi_0687.

[Citrate cycle, second carbon oxidation, 2-oxoglutarate => oxaloacetate (module M00011, complete in this genome)]
(1) 2-Oxoglutarate + Enzyme N6-(lipoyl)lysine => [Dihydrolipoyllysine-residue succinyltransferase] S-succinyldihydrolipoyllysine. Reaction R00621 then R03316 or R01700.
(2) [Dihydrolipoyllysine-residue succinyltransferase] S-succinyldihydrolipoyllysine <=> Succinyl-CoA + Enzyme N6-(dihydrolipoyl)lysine. Reaction R02570.
(3) Enzyme N6-(dihydrolipoyl)lysine <=> Enzyme N6-(lipoyl)lysine. Enzyme N6-(dihydrolipoyl)lysine + NAD+ <=> Enzyme N6-(lipoyl)lysine + NADH + H+ (R07618, EC 1.8.1.4). Catalysed by dihydrolipoyl dehydrogenase: Flexsi_0936, Flexsi_1469.
Alternative to steps 1-2: 2-Oxoglutarate <=> Succinyl-CoA. 2 Reduced ferredoxin + Succinyl-CoA + CO2 + 2 H+ <=> 2 Oxidized ferredoxin + 2-Oxoglutarate + CoA (R01197, EC 1.2.7.11, 1.2.7.3). Catalysed by 2-oxoglutarate/2-oxoacid ferredoxin oxidoreductase subunit alpha: Flexsi_0030, Flexsi_0692, Flexsi_0883; 2-oxoglutarate/2-oxoacid ferredoxin oxidoreductase subunit beta: Flexsi_0031, Flexsi_0693, Flexsi_0884.
(4) Succinyl-CoA <=> Succinate. Reaction R00405 or R00432 or R00727 or R10343.
(5) Succinate <=> Fumarate. Quinone + Succinate <=> Hydroquinone + Fumarate (R02164, EC 1.3.5.1). Catalysed by succinate dehydrogenase flavoprotein subunit: Flexsi_0697; succinate dehydrogenase iron-sulfur subunit: Flexsi_0696; succinate dehydrogenase cytochrome b subunit: Flexsi_0699; succinate dehydrogenase membrane anchor subunit: Flexsi_0698.
(6) Fumarate <=> (S)-Malate. (S)-Malate <=> Fumarate + H2O (R01082, EC 4.2.1.2). Catalysed by fumarate hydratase, class I: Flexsi_0685; fumarate hydratase subunit beta: Flexsi_0684; fumarate hydratase, class II: Flexsi_0664.
(7) (S)-Malate <=> Oxaloacetate. (S)-Malate + NAD+ <=> Oxaloacetate + NADH + H+ (R00342, EC 1.1.1.37). Catalysed by malate dehydrogenase: Flexsi_0688.

[Further reactions]
Pyruvate <=> Acetyl-CoA. 2 Reduced ferredoxin + Acetyl-CoA + CO2 + 2 H+ <=> 2 Oxidized ferredoxin + Pyruvate + CoA (R01196, EC 1.2.7.1, 1.2.7.11). Catalysed by 2-oxoglutarate/2-oxoacid ferredoxin oxidoreductase subunit alpha: Flexsi_0030, Flexsi_0692, Flexsi_0883; 2-oxoglutarate/2-oxoacid ferredoxin oxidoreductase subunit beta: Flexsi_0031, Flexsi_0693, Flexsi_0884; pyruvate-ferredoxin/flavodoxin oxidoreductase: Flexsi_0760.
Oxaloacetate => Phosphoenolpyruvate. ATP + Oxaloacetate <=> ADP + Phosphoenolpyruvate + CO2 (R00341, EC 4.1.1.49). Catalysed by phosphoenolpyruvate carboxykinase (ATP): Flexsi_1552.
Pyruvate => Oxaloacetate. ATP + Pyruvate + HCO3- <=> ADP + Orthophosphate + Oxaloacetate (R00344, EC 6.4.1.1). Catalysed by pyruvate carboxylase: Flexsi_1790.

[Modules complete in this genome]
Citrate cycle, first carbon oxidation, oxaloacetate => 2-oxoglutarate (M00010)
Citrate cycle, second carbon oxidation, 2-oxoglutarate => oxaloacetate (M00011)
Gluconeogenesis, oxaloacetate => fructose-6P (M00003)
Pyruvate oxidation, pyruvate => acetyl-CoA (M00307)
